MapMan bin: RNA biosynthesis > RNA polymerase II-dependent transcription > transcription initiation > TFIIf basal transcription factor heterodimer > subunit alpha
Species: Trochodendron aralioides
Database: MapMan bin assignment (PLAZA 5.0)
Identifier: 15.3.3.4.1
Parent bin: RNA biosynthesis > RNA polymerase II-dependent transcription > transcription initiation > TFIIf basal transcription factor heterodimer

Genes assigned to this bin (3):
- TAR629G2548
- TAR624G0821
- TAR629G2665
